Organism: Candidatus Methylopumilus turicensis MMS-10A-171, genome GCF_000953015.1 (Betaproteobacteria); 33 of 33 orthologous groups of one pathway present.

- RplA, Ribosomal protein L1 (COG0081): BN1209_RS01150 (WP_045750580.1, 230 aa)
- RplB, Ribosomal protein L2 (COG0090): BN1209_RS01215 (WP_045750592.1, 277 aa)
- RplC, Ribosomal protein L3 (COG0087): BN1209_RS01200 (WP_045750589.1, 220 aa)
- RplD, Ribosomal protein L4 (COG0088): BN1209_RS01205 (WP_045750590.1, 208 aa)
- RplE, Ribosomal protein L5 (COG0094): BN1209_RS01260 (WP_045750599.1, 179 aa)
- RplF, Ribosomal protein L6P/L9E (COG0097): BN1209_RS01275 (WP_045750602.1, 177 aa)
- RplI, Ribosomal protein L9 (COG0359): BN1209_RS03895 (WP_045751044.1, 149 aa)
- RplJ, Ribosomal protein L10 (COG0244): BN1209_RS01155 (WP_045750581.1, 173 aa)
- RplK, Ribosomal protein L11 (COG0080): BN1209_RS01145 (WP_045750579.1, 143 aa)
- RplL, Ribosomal protein L7/L12 (COG0222): BN1209_RS01160 (WP_045750582.1, 126 aa)
- RplM, Ribosomal protein L13 (COG0102): BN1209_RS00190 (WP_045751851.1, 146 aa)
- RplN, Ribosomal protein L14 (COG0093): BN1209_RS01250 (WP_045751883.1, 122 aa)
- RplO, Ribosomal protein L15 (COG0200): BN1209_RS01295 (WP_045750605.1, 144 aa)
- RplP, Ribosomal protein L16/L10AE (COG0197): BN1209_RS01235 (WP_045750595.1, 138 aa)
- RplQ, Ribosomal protein L17 (COG0203): BN1209_RS01330 (WP_045750611.1, 129 aa)
- RplR, Ribosomal protein L18 (COG0256): BN1209_RS01280 (WP_045750603.1, 117 aa)
- RplS, Ribosomal protein L19 (COG0335): BN1209_RS07880 (WP_045751686.1, 131 aa)
- RplT, Ribosomal protein L20 (COG0292): BN1209_RS05720 (WP_045751337.1, 119 aa)
- RplU, Ribosomal protein L21 (COG0261): BN1209_RS07405 (WP_045751607.1, 120 aa)
- RplV, Ribosomal protein L22 (COG0091): BN1209_RS01225 (WP_045751882.1, 109 aa)
- RplW, Ribosomal protein L23 (COG0089): BN1209_RS01210 (WP_045750591.1, 106 aa)
- RplX, Ribosomal protein L24 (COG0198): BN1209_RS01255 (WP_045750598.1, 105 aa)
- RplY, Ribosomal protein L25 (general stress protein Ctc) (COG1825): BN1209_RS01995 (WP_045750723.1, 203 aa)
- RpmA, Ribosomal protein L27 (COG0211): BN1209_RS07400 (WP_045751606.1, 85 aa)
- RpmB, Ribosomal protein L28 (COG0227): BN1209_RS01355 (WP_045750614.1, 78 aa)
- RpmC, Ribosomal protein L29 (COG0255): BN1209_RS01240 (WP_045750596.1, 68 aa)
- RpmD, Ribosomal protein L30/L7E (COG1841): BN1209_RS01290 (WP_045750604.1, 66 aa)
- RpmE, Ribosomal protein L31 (COG0254): BN1209_RS07705 (WP_045751657.1, 66 aa)
- RpmF, Ribosomal protein L32 (COG0333): BN1209_RS04330 (WP_045751112.1, 59 aa)
- RpmG, Ribosomal protein L33 (COG0267): BN1209_RS01350 (WP_020166850.1, 51 aa)
- RpmH, Ribosomal protein L34 (COG0230): BN1209_RS00005 (WP_045751845.1, 44 aa)
- RpmI, Ribosomal protein L35 (COG0291): BN1209_RS05725 (WP_045751338.1, 65 aa)
- RpmJ, Ribosomal protein L36 (COG0257): BN1209_RS08955 (WP_082048359.1, 37 aa)

Pathway or system: Ribosome 50S subunit.
